Organism: Duganella dendranthematis AF9R3, genome GCF_012849375.1 (Betaproteobacteria); 1 of 7 orthologous groups of one pathway present.

- DotG, Type IVB secretion/DNA transfer system protein DotG/IcmE, contains pentapeptide repeats (COG1357): HH213_RS26445 (WP_110848013.1, 228 aa)
Not found in this genome: DotC (COG6034), DotD (COG6035), DotE (COG6036), DotF (COG6037), DotH (COG6038), DotN (COG6039)

Pathway or system: Type IVB secretion/DNA transfer system.
